Organism: Rattus norvegicus (translated from human by orthology)

Regulation collected from pathway and interaction resources:
- Tgfb1 (Transforming growth factor beta-1 proprotein) activates [this gene product] [ACSN, Wang; PMID 11133108, 14557817, 15548370, 16474430, 16607286, 17934056, 18403754, 19010789, 19920116, 20519943, 21900405]
- A6JD04 acts on [this gene product] [CellCall, HINT, HPRD, IntAct, Lit-BM-17, PhosphoPoint, Wang; PMID 11297552, 15767546, 2544881, 7679113, 25241761]
- Sparc inhibits [this gene product] [CellChatDB-cofactors, HPRD, InnateDB; PMID 1311092, 9692901]
- Egr1 activates [this gene product] [SPIKE; PMID 12384981]
- Signalling regulators without a cited paper, each inhibits [this gene product]: Arhgap35, Rhoa [Wang]
- Signalling regulators without a cited paper, each activates [this gene product]: Nme2, Pdgfb [Wang]
- Egr1 induces transcription of [this gene product] [DoRothEA-A, ExTRI, HOCOMOCO, HTRI, HTRIdb, NTNU.Curated, PAZAR, ReMap, DoRothEA confidence A; PMID 10364563, 10446131, 10982796, 11348873, 15297375, 16103054, 7499234, 9242190, 9321833, 9351401, 9453298, 9616225]
- Sp1 (Transcription factor Sp1) induces transcription of [this gene product] [ExTRI, HTRI, HTRIdb, NTNU.Curated, DoRothEA confidence D; PMID 10364563, 11823426, 15297375, 22964636, 7499234, 9321833, 9351401, 9453298]
- Wt1 represses transcription of [this gene product] [DoRothEA-A, ExTRI, HOCOMOCO, HTRI, HTRIdb, TRRUST, DoRothEA confidence A; PMID 1332065, 1429549, 15297375, 22902878, 7535092, 7845666, 7927908, 8415628]
- Klf5 induces transcription of [this gene product] [ExTRI, NTNU.Curated; PMID 14573617, 15098654, 15668237, 16102021, 16224062, 21953463]
- Lrrfip1 represses transcription of [this gene product] [ExTRI, NTNU.Curated; PMID 10364563, 15297375]
- Esr2 induces transcription of [this gene product] [HTRI, HTRIdb, DoRothEA confidence D; PMID 20034404]
- Ets1 induces transcription of [this gene product] [ExTRI, NTNU.Curated; PMID 15297375]
- Fos (Protein c-Fos) induces transcription of [this gene product] [GEREDB, KEGG; PMID 1333990]
- Foxf2 represses transcription of [this gene product] [TRRUST, DoRothEA confidence D; PMID 19562724]
- Foxm1 induces transcription of [this gene product] [ORegAnno, DoRothEA confidence D; PMID 25869208]
- Foxo1 (Forkhead box protein O1) regulates transcription of [this gene product] [TRRUST; PMID 19244250]
- Hoxb7 (Homeobox protein Hox-B7) induces transcription of [this gene product] [TRRUST, DoRothEA confidence D; PMID 21183939]
- Nfkb1 induces transcription of [this gene product] [ExTRI, GEREDB, KEGG; PMID 14573617]
- Smad1 represses transcription of [this gene product] [ExTRI, NTNU.Curated; PMID 22964636]
- Smad5 (SMAD family member 5) represses transcription of [this gene product] [NTNU.Curated; PMID 22964636]
- Binding partners, no direction known: [this gene product] [DIP, HINT, HPRD; PMID 20534510, 10681572]

Target: A0A0G2K8Y8
Identifier: A0A0G2K8Y8